RNA biosynthesis > RNA polymerase II-dependent transcription > transcription co-activation > TFIId complex > component TAF8
Petunia axillaris, MapMan bin assignment (PLAZA 5.0)

Identifier: 15.3.4.2.6
Parent bin: RNA biosynthesis > RNA polymerase II-dependent transcription > transcription co-activation > TFIId complex

Genes assigned to this bin (2):
- Peaxi162Scf00540g00011
- Peaxi162Scf00701g00021
